A KEGG organism pathway
Organism: Apis mellifera (honey bee) (Eukaryotes > Animals > Insects > Hymenoptera)
Genes are placed on KEGG's reference pathway by orthology. The organism may not use every step.

Reaction sequence 1:
(1) Octanoyl-[acp] => [Glycine cleavage system H]-N6-octanoyl-L-lysine. Octanoyl-[acp] + Glycine cleavage system H <=> [Glycine cleavage system H]-N6-octanoyl-L-lysine + Acyl-carrier protein (R12428, EC 2.3.1.181). Catalysed by lipoyl(octanoyl) transferase 2: Lipt2 (726239).
(2) [Glycine cleavage system H]-N6-octanoyl-L-lysine => Dihydrolipoylprotein. [Glycine cleavage system H]-N6-octanoyl-L-lysine + [Fe-S] cluster scaffold protein carrying a [4Fe-4S]2+ cluster + 2 S-Adenosyl-L-methionine + 2 Reduced [2Fe-2S] ferredoxin + 8 H+ <=> Dihydrolipoylprotein + [Fe-S] cluster scaffold protein + 2 Hydrogen sulfide + 4 Fe2+ + 2 L-Methionine + 2 5'-Deoxyadenosine + 2 Oxidized [2Fe-2S] ferredoxin (R12424, EC 2.8.1.8). Catalysed by lipoyl synthase: Las (552644).
(3) Dihydrolipoylprotein => Enzyme N6-(dihydrolipoyl)lysine. Dihydrolipoylprotein + Lipoyl-carrier protein E2 <=> Glycine cleavage system H + Enzyme N6-(dihydrolipoyl)lysine (R12432, EC 2.3.1.204). Catalysed by lipoyltransferase 1: Lipt1 (551712).

Reaction sequence 2:
(1) Octanoyl-[acp] => [Lipoyl-carrier protein E2]-N6-octanoyl-L-lysine. Octanoyl-[acp] + Lipoyl-carrier protein E2 <=> [Lipoyl-carrier protein E2]-N6-octanoyl-L-lysine + Acyl-carrier protein (R12427, EC 2.3.1.181). Catalysed by lipoyltransferase 1: Lipt1.
(2) [Lipoyl-carrier protein E2]-N6-octanoyl-L-lysine => Enzyme N6-(dihydrolipoyl)lysine. [Lipoyl-carrier protein E2]-N6-octanoyl-L-lysine + [Fe-S] cluster scaffold protein carrying a [4Fe-4S]2+ cluster + 2 S-Adenosyl-L-methionine + 2 Reduced [2Fe-2S] ferredoxin + 8 H+ <=> Enzyme N6-(dihydrolipoyl)lysine + [Fe-S] cluster scaffold protein + 2 Hydrogen sulfide + 4 Fe2+ + 2 L-Methionine + 2 5'-Deoxyadenosine + 2 Oxidized [2Fe-2S] ferredoxin (R12423, EC 2.8.1.8). Catalysed by lipoyl synthase: Las.
(3) From the substrate of step 1: Octanoyl-[acp] => [Glycine cleavage system H]-N6-octanoyl-L-lysine. Reaction R12428 (Lipt2), as in step 1 of reaction sequence 1.
(4) [Glycine cleavage system H]-N6-octanoyl-L-lysine => Dihydrolipoylprotein. Reaction R12424 (Las), as in step 2 of reaction sequence 1.

Further reactions:
Lipoyl-AMP => Enzyme N6-(lipoyl)lysine. Lipoyl-AMP + Lipoyl-carrier protein E2 <=> Enzyme N6-(lipoyl)lysine + AMP (R12450). Catalysed by lipoyltransferase 1: Lipt1.

This pathway is Lipoic acid metabolism - Apis mellifera (honey bee).
KEGG pathway ame00785
Class: Metabolism > Metabolism of cofactors and vitamins

Modules complete in this genome:
Glycine cleavage system (M00621)
Pyruvate oxidation, pyruvate => acetyl-CoA (M00307)
Lipoic acid biosynthesis, eukaryotes, octanoyl-ACP => dihydrolipoyl-H (M00882)
Lipoic acid biosynthesis, animals and bacteria, octanoyl-ACP => dihydrolipoyl-H => dihydrolipoyl-E2 (M00883)
